Pathway: Taurine and hypotaurine metabolism - Anaerocolumna chitinilytica
KEGG pathway acht00430
Organism: Anaerocolumna chitinilytica (Prokaryotes > Bacteria > Clostridia > Anaerocolumna)
The steps and any description are KEGG's general ones. This genome's genes are matched to them by orthology.
Class: Metabolism > Metabolism of other amino acids

Phosphate acetyltransferase-acetate kinase pathway, acetyl-CoA => acetate (module M00579, complete in this genome)
Step 1: Acetyl-CoA <=> Acetyl phosphate. Acetyl-CoA + Orthophosphate <=> CoA + Acetyl phosphate (R00230, EC 2.3.1.8). Catalysed by phosphate acetyltransferase: pta (bsdcttw_33200).
Step 2: Acetyl phosphate <=> Acetate. ATP + Acetate <=> ADP + Acetyl phosphate (R00315, EC 2.7.2.1). Catalysed by acetate kinase: bsdcttw_33190.

Modules complete in this genome
- Phosphate acetyltransferase-acetate kinase pathway, acetyl-CoA => acetate (M00579)
